(R)-mevalonate degradation in Sorangium cellulosum So ce56

Class: Metabolic intermediate metabolism. Proteins placed by automatic annotation (unreviewed entries).

Sub-pathway: (S)-3-hydroxy-3-methylglutaryl-CoA from (R)-mevalonate
Step 1 of 1: hydroxymethylglutaryl-CoA reductase (EC 1.1.1.88). Genes: sce3010 (A9GFK9)
  (R)-mevalonate + 2 NAD(+) + CoA = (3S)-3-hydroxy-3-methylglutaryl-CoA + 2 NADH + 2 H(+) [RHEA:14833]
